Tricarboxylic acid cycle in Kosakonia oryziphila

Class: Carbohydrate metabolism. Proteins placed by automatic annotation (unreviewed entries).

Sub-pathway: succinate from succinyl-CoA (ligase route)
Step 1 of 1: succinate--CoA ligase (ADP-forming) (EC 6.2.1.5); succinate--CoA ligase (GDP-forming) (EC 6.2.1.4). Genes: sucC (GA0061070_100376, A0A1C3ZZY7), sucD (GA0061070_100377, A0A1C4A009)
  succinate + ATP + CoA = succinyl-CoA + ADP + phosphate [RHEA:17661]
  GTP + succinate + CoA = succinyl-CoA + GDP + phosphate [RHEA:22120]

Sub-pathway: fumarate from succinate (eukaryal route)
Step 1 of 1: succinate dehydrogenase (EC 1.3.5.1). Genes: GA0061070_100372 (A0A1C3ZZK9)
  a quinone + succinate = fumarate + a quinol [RHEA:40523]

Sub-pathway: (S)-malate from fumarate
Step 1 of 1: fumarate hydratase (EC 4.2.1.2). Genes: fumC (GA0061070_105320, A0A1C4G6C2)
  (S)-malate = fumarate + H2O [RHEA:12460]

Sub-pathway: oxaloacetate from (S)-malate (quinone route)
Step 1 of 1: malate dehydrogenase (quinone) (EC 1.1.5.4). Genes: mqo (GA0061070_100651, A0A1C4B0C0), mqo (GA0061070_10529, A0A1C4G634)
  (S)-malate + a quinone = a quinol + oxaloacetate [RHEA:46012]

Sub-pathway: isocitrate from oxaloacetate
Step 1 of 2: citrate synthase (unknown stereospecificity) (EC 2.3.3.16); citrate (Si)-synthase (EC 2.3.3.1). Genes: GA0061070_100369 (A0A1C3ZZI0)
  oxaloacetate + acetyl-CoA + H2O = citrate + CoA + H(+) [RHEA:16845]
Step 2 of 2: aconitate hydratase (EC 4.2.1.3). Genes: GA0061070_104345 (A0A1C4FVK6)
  citrate = D-threo-isocitrate [RHEA:10336]
Step 2 of 2: aconitate hydratase (EC 4.2.1.3); 2-methylisocitrate dehydratase (EC 4.2.1.99). Genes: GA0061070_1001193 (A0A1C3Z7D7)
  citrate = D-threo-isocitrate [RHEA:10336]
  (2S,3R)-3-hydroxybutane-1,2,3-tricarboxylate = 2-methyl-cis-aconitate + H2O [RHEA:17941]

Not placed at a step:
Other members. Genes: GA0061070_100371 (A0A1C3ZZR6)
